A KEGG organism pathway
Organism: Pseudochrobactrum sp. XF203 (Prokaryotes > Bacteria > Alphaproteobacteria > Pseudochrobactrum)
Derived from the reference map by orthology, which does not show that the pathway is active here.

## Reaction sequence 1
1) Acetyl-CoA + Oxaloacetate <=> Citrate. Citrate + CoA <=> Acetyl-CoA + H2O + Oxaloacetate (R00351, EC 2.3.3.1, 2.3.3.5). Catalysed by citrate synthase: gltA (LDL70_05780); 2-methylcitrate synthase: prpC (LDL70_17400).
2) Citrate <=> cis-Aconitate. Citrate <=> cis-Aconitate + H2O (R01325, EC 4.2.1.3). Catalysed by aconitate hydratase A / 2-methylisocitrate dehydratase: acnA (LDL70_00380).
3) cis-Aconitate <=> Isocitrate. Isocitrate <=> cis-Aconitate + H2O (R01900, EC 4.2.1.3). Catalysed by aconitate hydratase A / 2-methylisocitrate dehydratase: acnA.
4) Isocitrate => Glyoxylate. Isocitrate <=> Succinate + Glyoxylate (R00479, EC 4.1.3.1). Catalysed by isocitrate/methylisocitrate lyase: aceA (LDL70_02995).
5) Acetyl-CoA + Glyoxylate <=> (S)-Malate. (S)-Malate + CoA <=> Acetyl-CoA + H2O + Glyoxylate (R00472, EC 2.3.3.9). Catalysed by malate synthase: LDL70_12960.
6) (S)-Malate <=> Oxaloacetate. (S)-Malate + NAD+ <=> Oxaloacetate + NADH + H+ (R00342, EC 1.1.1.37). Catalysed by malate dehydrogenase: mdh (LDL70_14915).

## Further reactions
Acetyl-CoA => Acetoacetyl-CoA. 2 Acetyl-CoA <=> CoA + Acetoacetyl-CoA (R00238, EC 2.3.1.9). Catalysed by acetyl-CoA C-acetyltransferase: LDL70_01465, LDL70_02635, LDL70_13500.
2-Phosphoglycolate => Glycolate. 2-Phosphoglycolate + H2O <=> Glycolate + Orthophosphate (R01334, EC 3.1.3.18). Catalysed by phosphoglycolate phosphatase: LDL70_01055, LDL70_05610, LDL70_09015.
Hydrogen peroxide => Oxygen. 2 Hydrogen peroxide <=> Oxygen + 2 H2O (R00009, EC 1.11.1.6). Catalysed by catalase: katA (LDL70_03380).
Glycine => L-Serine. 5,10-Methylenetetrahydrofolate + Glycine + H2O <=> Tetrahydrofolate + L-Serine (R00945, EC 2.1.2.1). Catalysed by glycine hydroxymethyltransferase: LDL70_05080.
Hydroxypyruvate => D-Glycerate. D-Glycerate + NAD+ <=> Hydroxypyruvate + NADH + H+ (R01388, EC 1.1.1.26, 1.1.1.81). Catalysed by glyoxylate reductase: LDL70_15640; glyoxylate/hydroxypyruvate reductase: LDL70_00040.
Hydroxypyruvate => D-Glycerate. D-Glycerate + NADP+ <=> Hydroxypyruvate + NADPH + H+ (R01392, EC 1.1.1.79, 1.1.1.81). Catalysed by glyoxylate/hydroxypyruvate reductase: LDL70_00040.
Glycine => Ammonia. Glycine + Tetrahydrofolate + NAD+ <=> 5,10-Methylenetetrahydrofolate + Ammonia + CO2 + NADH + H+ (R01221, EC 1.4.1.27). Catalysed by glycine cleavage system P protein (glycine dehydrogenase): gcvP (LDL70_16375); dihydrolipoyl dehydrogenase: lpdA (LDL70_01550), lpdA (LDL70_06090), lpdA (LDL70_14950); glycine cleavage system T protein (aminomethyltransferase): gcvT (LDL70_16365); glycine cleavage system H protein: gcvH (LDL70_16370).
Formate <=> CO2. Formate + NAD+ <=> H+ + CO2 + NADH (R00519, EC 1.17.1.9). Catalysed by formate dehydrogenase major subunit: fdhF (LDL70_11750); formate dehydrogenase iron-sulfur subunit: LDL70_11755; formate dehydrogenase subunit delta: LDL70_11745; formate dehydrogenase subunit gamma: LDL70_11760.
Glycolate <=> Glyoxylate. Glycolate + NADP+ <=> Glyoxylate + NADPH + H+ (R00465, EC 1.1.1.79). Catalysed by glyoxylate/hydroxypyruvate reductase: LDL70_00040.
Glycolate <=> Glyoxylate. Glycolate + NAD+ <=> Glyoxylate + NADH + H+ (R00717, EC 1.1.1.26). Catalysed by glyoxylate reductase: LDL70_15640.
L-Glutamate => L-Glutamine. ATP + L-Glutamate + Ammonia <=> ADP + Orthophosphate + L-Glutamine (R00253, EC 6.3.1.2). Catalysed by glutamine synthetase: LDL70_02985, LDL70_08155, glnA (LDL70_09005).
D-Glycerate => 2-Phospho-D-glycerate. D-Glycerate + ATP <=> 2-Phospho-D-glycerate + ADP (R08572, EC 2.7.1.165). Catalysed by glycerate 2-kinase: LDL70_07165; glycerate 2-kinase: LDL70_16495.
Acetate => Acetyl-CoA. ATP + Acetate + CoA <=> AMP + Diphosphate + Acetyl-CoA (R00235, EC 6.2.1.1). Catalysed by acetyl-CoA synthetase: LDL70_01470, acs (LDL70_13685).
4-Hydroxy-2-oxoglutarate <=> Pyruvate + Glyoxylate (R00470, EC 4.1.3.42). Catalysed by 2-dehydro-3-deoxyphosphogluconate aldolase / (4S)-4-hydroxy-2-oxoglutarate aldolase: LDL70_11395.
N-Formylderivatives => Formate. Formamide + H2O <=> Formate + Ammonia (R00524, EC 3.5.1.49). Catalysed by formamidase: LDL70_04005, LDL70_11620.
N-Formylderivatives => Formate. N-Formyl-L-glutamate + H2O <=> Formate + L-Glutamate (R00525, EC 3.5.1.68). Catalysed by N-formylglutamate deformylase: hutG (LDL70_15860).
N-Formylderivatives => Formate. 10-Formyltetrahydrofolate + H2O <=> Formate + Tetrahydrofolate (R00944, EC 3.5.1.10). Catalysed by formyltetrahydrofolate deformylase: purU (LDL70_11005).

Name of this pathway: Glyoxylate and dicarboxylate metabolism - Pseudochrobactrum sp. XF203
KEGG pathway psxf00630
Class: Metabolism > Carbohydrate metabolism

## Modules complete in this genome
Glyoxylate cycle (M00012)
Glycine cleavage system (M00621)
